MMAA: predicted functional interactions
Reactome functional interaction network. Organism: Homo sapiens.

- MMAA has a predicted functional interaction (classifier score) with MMAB (0.88).